Triacylglycerol biosynthesis in Marihabitans asiaticum

Class: Glycerolipid metabolism. Proteins placed by automatic annotation (unreviewed entries).

Member: diacylglycerol O-acyltransferase (EC 2.3.1.20). Genes: FB557_1674 (A0A560W9I2), FB557_0610 (A0A560WHB3)
  an acyl-CoA + a 1,2-diacyl-sn-glycerol = a triacyl-sn-glycerol + CoA [RHEA:10868]
